AGORA2 Corynebacterium amycolatum SK46: Reactions with no subsystem
Organism: Corynebacterium amycolatum SK46
19 reactions and 22 genes.

reaction | equation | compartment | EC | gene rule | PMID
ATPS4: ATP synthase (four protons for one ATP) | ADP [cytosol] + 4 H+ [extracellular space] + phosphate [cytosol] => ATP [cytosol] + H2O [cytosol] + 3 H+ [cytosol] | several | 3.6.3.14 | 553204.6.peg.241 and 553204.6.peg.242 and 553204.6.peg.243 and 553204.6.peg.244 and 553204.6.peg.245 and 553204.6.peg.246 and 553204.6.peg.247 and 553204.6.peg.248 | -
CYO1b: cytochrome-c oxidase (2 protons) | 2 Ferrocytochrome C + 2 H+ + 0.5 O2 => 2 Ferricytochrome c + H2O | cytosol | 1.9.3.1 | g.2252.peg.1949 or g.2252.peg.167 or g.2252.peg.2078 | -
CYOO3: cytochrome-c oxidase (H+/e- = 2) | 2 Ferrocytochrome C [cytosol] + 6 H+ [cytosol] + 0.5 O2 [cytosol] => 2 Ferricytochrome c [cytosol] + H2O [cytosol] + 4 H+ [extracellular space] | several | 1.9.3.1 | unknown gene and g.2252.peg.2078 and g.2252.peg.1949 and g.2252.peg.167 | -
FDMO: FMNH2-dependent monooxygenase | Reduced FMN + Isethionic acid + O2 => FMN + glycolaldehyde + H2O + H+ + Sulfite | cytosol | 1.14.14.5 | g.2252.peg.887 | -
FDMO2: FMNH2-dependent monooxygenase (methanesulfonate) | Reduced FMN + methanesulfonate + O2 => formaldehyde + FMN + H2O + H+ + Sulfite | cytosol | 1.14.14.34, 1.14.14.5, 1.14.14. | g.2252.peg.887 | -
FDMO3: FMNH2-dependent monooxygenase (ethanesulfonate) | ethanesulfonate + Reduced FMN + O2 => Acetaldehyde + FMN + H2O + H+ + Sulfite | cytosol | - | g.2252.peg.887 | -
FDMO4: FMNH2-dependent monooxygenase (butanesulfonate) | butanesulfonate + Reduced FMN + O2 => Butanal + FMN + H2O + H+ + Sulfite | cytosol | 1.14.14.5 | g.2252.peg.887 | -
FDMO5: FMN-dependent monooxygenase (hexanesulfonate) | Reduced FMN + hexanesulfonate + O2 => FMN + H2O + H+ + hexanal + Sulfite | cytosol | - | g.2252.peg.887 | -
FDMO6: FMNH2-dependent monooxygenase (sulfoacetate) | Reduced FMN + O2 + sulfoacetate => FMN + glyoxylate + H2O + H+ + Sulfite | cytosol | - | g.2252.peg.887 | -
FLVRx: flavin reductase (NAD) | H+ + NADH + Riboflavin => NAD+ + Reduced riboflavin | cytosol | 1.5.1.36, 1.5.1.41 | g.2252.peg.1567 | -
FRDOr: ferredoxin oxidoreductase | Reduced ferredoxin + NADP+ <=> Oxidized ferredoxin + H+ + NADPH | cytosol | 1.18.1.2 | g.2252.peg.1379 or g.2252.peg.1539 | -
HYD1: hydrogenase (ubiquinone-8: 2 protons) | Hydrogen [cytosol] + 2 H+ [cytosol] + Ubiquinone-8 [cytosol] => 2 H+ [extracellular space] + Ubiquinol-8 [cytosol] | several | 1.12.99.6 | g.2252.peg.1614 and g.2252.peg.1577 | -
HYD3: Hydrogenase (Demethylmenaquinone-8: 2 protons) | 2-Demethylmenaquinone 8 + Hydrogen => 2-Demethylmenaquinol 8 | cytosol | 1.12.99.6 | g.2252.peg.1614 and g.2252.peg.1577 | -
NADH5: NADH dehydrogenase (ubiquinone-8 ) | H+ + NADH + Ubiquinone-8 => NAD+ + Ubiquinol-8 | cytosol | 1.6.5.3 | g.2252.peg.210 | -
NADH9: NADH dehydrogenase (demethylmenaquinone-8 & 0 protons) | 2-Demethylmenaquinone 8 + H+ + NADH => 2-Demethylmenaquinol 8 + NAD+ | cytosol | 1.6.5.3 | g.2252.peg.210 | -
CYOmq: Cytochrome oxidase, proton pump (Menaquinol) | 4 H+ [cytosol] + Menaquinol 8 [cytosol] + 0.5 O2 [cytosol] => H2O [cytosol] + 4 H+ [extracellular space] + Menaquinone 8 [cytosol] | several | 1.10.3.12 | 553204.6.1519_6.peg or 553204.6.2147_8.peg or 553204.6.2148_5.peg or 553204.6.926_7.peg | -
HYD2: Hydrogenase (menaquinone8: 2 protons) | Hydrogen [cytosol] + 2 H+ [cytosol] + Menaquinone 8 [cytosol] => 2 H+ [extracellular space] + Menaquinol 8 [cytosol] | several | 1.12.99.6 | g.2252.peg.1577 and g.2252.peg.1614 | -
NADH10: NADH dehydrogenase (menaquinone-8 & 0 protons) | H+ + Menaquinone 8 + NADH => Menaquinol 8 + NAD+ | cytosol | 1.6.5.3 | g.2252.peg.210 | -
biomass421 | 0.0030965 10-Formyltetrahydrofolate + 0.0030965 2-Demethylmenaquinone 8 + 0.0030965 5-Methyltetrahydrofolate + 0.0030965 acyl carrier protein + 0.025011 Peptidoglycan polymer (n subunits) + 0.0030965 Adenosylcobalamin + 0.42793 L-alanine + 0.0030965 S-Adenosyl-L-methionine + 0.2467 L-arginine + 0.20083 L-asparagine + 0.20083 L-aspartate + 40.1102 ATP + 0.0030965 calcium(2+) + 0.0030965 Chloride + 0.010648 cardiolipin (tetraoctadecanoyl, n-C18:0) + 0.010648 cardiolipin (14-methyl-hexadecanoyl, anteiso-C17) + 0.010648 cardiolipin (15-methyl-hexadecanoyl, iso-C17) + 0.0030965 CoA + 0.0030965 Co2+ + 0.084104 CTP + 0.0030965 Cu2+ + 0.076146 L-cysteine + 0.013269 dATP + 0.018769 dCTP + 0.018769 dGTP + DNA replication + 0.013269 dTTP + 0.0030965 FAD + 0.0030965 Fe2+ + 0.0030965 Fe3+ + 0.21909 L-glutamine + 0.21909 L-glutamate + 0.50987 Glycine + 0.001806 glycerol teichoic acid (n=45), linked, unsubstituted + 0.001806 glycerol teichoic acid (n=45), linked, D-ala substituted + 0.001806 glycerol teichoic acid (n=45), linked, glucose substituted + 0.0030965 Reduced glutathione + 0.13541 GTP + 35.5403 H2O + 0.079264 L-histidine + 0.2418 L-isoleucine + 0.0030965 potassium + 0.37539 L-leucine + 0.28544 L-lysine + 0.1278 L-methionine + 0.0030965 magnesium + 0.0030965 Mn2+ + 0.0030965 Menaquinone 8 + 0.0030965 NAD+ + 0.0030965 NADP+ + 0.010648 phosphatidylethanolamine (dioctadecanoyl, n-C18:0) + 0.010648 Phosphatidylethanolamine (14-methyl-hexadecanoyl, anteiso-C17) + 0.010648 Phosphatidylethanolamine (15-methyl-hexadecanoyl, iso-C17) + 0.010648 Phosphatidylglycerol (dioctadecanoyl, n-C18:0) + 0.010648 Phosphatidylglycerol (14-methyl-hexadecanoyl, anteiso-C17) + 0.010648 Phosphatidylglycerol (15-methyl-hexadecanoyl, iso-C17) + 0.15452 L-phenylalanine + 0.0030965 Protoheme + 0.18435 L-proline + Protein biosynthesis + 0.0030965 Putrescine + 0.0030965 Pyridoxal 5-phosphate + 0.0030965 Ubiquinone-8 + 0.0030965 Riboflavin + RNA transcription + 0.17946 L-serine + 0.0030965 Siroheme + 0.0030965 sulfate + 0.0030965 Spermidine + 0.001885 minor teichoic acid (acetylgalactosamine glucose phosphate, n=30) + 0.0030965 5,6,7,8-Tetrahydrofolate + 0.0030965 Thiamine diphosphate + 0.21107 L-threonine + 0.047202 L-tryptophan + 0.12068 L-tyrosine + 0.025011 Undecaprenyl diphosphate + 0.001806 UDP-D-glucuronate + 0.090832 UTP + 0.35223 L-valine + 0.0030965 Zinc => 0.025011 Peptidoglycan polymer (n-1 subunits) + 40 ADP + 0.0030965 apoprotein + Produced biomass + 0.0030965 Cobinamide + 0.0030965 5,6-Dimethylbenzimidazole + 40 H+ + 39.9969 phosphate + 0.4846 Diphosphate | cytosol | - | - | -